L-threonine biosynthesis in Aeromicrobium erythreum

Class: Amino-acid biosynthesis. Proteins placed by automatic annotation (unreviewed entries).

Sub-pathway: L-threonine from L-aspartate
Step 1 of 5: aspartate kinase (EC 2.7.2.4). Genes: AERYTH_01550 (A0A0U4ASP9)
  L-aspartate + ATP = 4-phospho-L-aspartate + ADP [RHEA:23776]
Step 2 of 5: aspartate-semialdehyde dehydrogenase (EC 1.2.1.11). Genes: asd (AERYTH_01555, A0A0U4BDK9)
  L-aspartate 4-semialdehyde + phosphate + NADP(+) = 4-phospho-L-aspartate + NADPH + H(+) [RHEA:24284]
Step 3 of 5: homoserine dehydrogenase (EC 1.1.1.3). Genes: AERYTH_06630 (A0A0U4D883)
  L-homoserine + NAD(+) = L-aspartate 4-semialdehyde + NADH + H(+) [RHEA:15757]
  L-homoserine + NADP(+) = L-aspartate 4-semialdehyde + NADPH + H(+) [RHEA:15761]
Step 4 of 5: homoserine kinase (EC 2.7.1.39). Genes: thrB (AERYTH_06640, A0A0U4B974)
  L-homoserine + ATP = O-phospho-L-homoserine + ADP + H(+) [RHEA:13985]
Step 5 of 5: threonine synthase (EC 4.2.3.1). Genes: AERYTH_06635 (A0A0U3KHD7)
  O-phospho-L-homoserine + H2O = L-threonine + phosphate [RHEA:10840]
